Menaquinone biosynthesis in Andreesenella acetica

Class: Quinol/quinone metabolism. Proteins placed by automatic annotation (unreviewed entries).

Other members. Genes: CACET_c38180 (A0A0D8I871)
